Pathway: Biosynthesis of various plant secondary metabolites - Kineococcus radiotolerans
KEGG pathway kra00999
Organism: Kineococcus radiotolerans (Prokaryotes > Bacteria > Actinomycetota > Kineococcus)
Projected from a reference pathway through KEGG orthologs, so not all of it need apply to this organism.
Class: Metabolism > Biosynthesis of other secondary metabolites

[Reactions]
- L-Methionine => S-Adenosyl-L-methionine. Orthophosphate + Diphosphate + S-Adenosyl-L-methionine <=> ATP + L-Methionine + H2O (R00177, EC 2.5.1.6). Catalysed by S-adenosylmethionine synthetase: Krad_2989.
- cis-beta-D-Glucosyl-2-hydroxycinnamate => cis-2-Hydroxycinnamate. cis-beta-D-Glucosyl-2-hydroxycinnamate + H2O <=> cis-2-Hydroxycinnamate + D-Glucose (R04998, EC 3.2.1.21). Catalysed by beta-glucosidase: Krad_0408, Krad_2530, Krad_2741, Krad_3436; beta-glucosidase: Krad_2526, Krad_3961.
- 3-Dehydroshikimate => 3,5-Dehydroshikimate. 3-Dehydroshikimate + NADP+ <=> 3,5-Dehydroshikimate + NADPH + H+ (R12885, EC 1.1.1.25). Catalysed by shikimate dehydrogenase: Krad_3445.
